EMBL GEMs Vulgatibacter incomptus DSM 27710: Valine, leucine, and isoleucine metabolism
Organism: Vulgatibacter incomptus DSM 27710
9 reactions and 6 genes.
The model file names no subsystems; reactions are grouped by the subsystem or pathway that their identifiers have in BiGG, VMH, KEGG or MetaCyc, so a group may be only a fragment of its pathway.

- H2O + (S)-3-Hydroxyisobutyryl-CoA → Coenzyme A + H+ + 3-Hydroxy-2-methylpropanoate in the cytosol. 3-hydroxyisobutyryl-CoA hydrolase (EC 3.1.2.4), no gene assigned.
- O2 + 2 Isobutyryl-CoA → 2 H2O + 2 2-Methylprop-2-enoyl-CoA in the cytosol. Acyl CoA dehydrogenase  isobutyryl CoA (EC 1.3.99.2), encoded by WP_050725244.1 or WP_082343140.1.
- L-Threonine → 2-Oxobutanoate + Ammonium in the cytosol. L-threonine deaminase (EC 4.3.1.19), encoded by WP_050725781.1.
- H2O + Nicotinamide adenine dinucleotide + L-Valine ⇌ 3-Methyl-2-oxobutanoate + H+ + Nicotinamide adenine dinucleotide - reduced + Ammonium in the cytosol. Valine dehydrogenase (EC 1.4.1.23, 1.4.1.9), encoded by WP_050724239.1.
- 2-Oxoglutarate + L-Valine ⇌ 3-Methyl-2-oxobutanoate + L-Glutamate in the cytosol. Valine transaminase (EC 2.6.1.6), encoded by WP_050725916.1 or WP_050727429.1.
- 2-Oxoglutarate + L-Isoleucine ⇌ (S)-3-Methyl-2-oxopentanoate + L-Glutamate in the cytosol. Isoleucine transaminase (EC 2.6.1.42), encoded by WP_050725916.1 or WP_050727429.1.
- 2-Oxoglutarate + L-Leucine ⇌ 4-Methyl-2-oxopentanoate + L-Glutamate in the cytosol. Leucine transaminase (EC 2.6.1.67), encoded by WP_050725916.1.
- 4-Methyl-2-oxopentanoate + L-Glutamate → 2-Oxoglutarate + L-Leucine in the cytosol. Leucine transaminase (irreversible) (EC 2.6.1.67), encoded by WP_050727429.1.
- H2O + L-Leucine + Nicotinamide adenine dinucleotide ⇌ 4-Methyl-2-oxopentanoate + H+ + Nicotinamide adenine dinucleotide - reduced + Ammonium in the cytosol. L leucine dehydrogenase (EC 1.4.1.9), encoded by WP_050724239.1.

Genes: WP_050725244.1, WP_082343140.1, WP_050725916.1, WP_050727429.1, WP_050724239.1, WP_050725781.1